[NiFe] hydrogenase maturation in Caldicellulosiruptor acetigenus I77R1B

Class: Protein modification. Proteins placed by automatic annotation (unreviewed entries).

Member. Genes: Calkr_1079 (E4S644)
  C-terminal L-cysteinyl-[HypE protein] + carbamoyl phosphate + ATP + H2O = C-terminal S-carboxamide-L-cysteinyl-[HypE protein] + AMP + phosphate + diphosphate + H(+) [RHEA:55636]
